Chromatin organisation > nucleosome remodeling > SWR1 chromatin remodeling complex > SWR1/NuA4-complexes shared module > component YAF9
Sorghum bicolor, MapMan bin assignment (PLAZA 5.0)

Identifier: 12.4.4.7.2
Parent bin: Chromatin organisation > nucleosome remodeling > SWR1 chromatin remodeling complex > SWR1/NuA4-complexes shared module

Genes assigned to this bin (1):
- LOC110430776 (transcription initiation factor TFIID subunit 14b-like)
